L-methionine biosynthesis via de novo pathway in Polaribacter vadi

Class: Amino-acid biosynthesis. Proteins placed by automatic annotation (unreviewed entries).

Sub-pathway: L-homocysteine from O-succinyl-L-homoserine
Step 1 of 1. Genes: metZ (LPB3_15350, A0A1B8TRQ5)
  O-succinyl-L-homoserine + hydrogen sulfide = L-homocysteine + succinate [RHEA:27826]

Sub-pathway: L-homoserine from L-aspartate
Step 1 of 3: aspartate kinase (EC 2.7.2.4). Genes: LPB3_12800 (A0A1B8TTL6)
  L-aspartate + ATP = 4-phospho-L-aspartate + ADP [RHEA:23776]
Step 1 of 3: aspartate kinase (EC 2.7.2.4); homoserine dehydrogenase (EC 1.1.1.3). Genes: LPB3_15355 (A0A1B8TRA1), LPB3_00145 (A0A1B8U3K3)
  L-aspartate + ATP = 4-phospho-L-aspartate + ADP [RHEA:23776]
  L-homoserine + NAD(+) = L-aspartate 4-semialdehyde + NADH + H(+) [RHEA:15757]
  L-homoserine + NADP(+) = L-aspartate 4-semialdehyde + NADPH + H(+) [RHEA:15761]
Step 2 of 3: aspartate-semialdehyde dehydrogenase (EC 1.2.1.11). Genes: asd (LPB3_01535, A0A1B8U2N9)
  L-aspartate 4-semialdehyde + phosphate + NADP(+) = 4-phospho-L-aspartate + NADPH + H(+) [RHEA:24284]

Sub-pathway: L-methionine from L-homocysteine (MetH route)
Step 1 of 1: methionine synthase (EC 2.1.1.13). Genes: LPB3_15270 (A0A1B8TRE4)
  (6S)-5-methyl-5,6,7,8-tetrahydrofolate + L-homocysteine = (6S)-5,6,7,8-tetrahydrofolate + L-methionine [RHEA:11172]
